# ABC transporters - Bacillus velezensis YAU B9601-Y2
KEGG pathway bya02010
Organism: Bacillus velezensis YAU B9601-Y2 (Prokaryotes > Bacteria > Bacilli > Bacillus)
Genes are placed on KEGG's reference pathway by orthology. The organism may not use every step.
Class: Environmental Information Processing > Membrane transport

The ATP-binding cassette (ABC) transporters form one of the largest known protein families, and are widespread in bacteria, archaea, and eukaryotes. They couple ATP hydrolysis to active transport of a wide variety of substrates such as ions, sugars, lipids, sterols, peptides, proteins, and drugs. The structure of a prokaryotic ABC transporter usually consists of three components; typically two integral membrane proteins each having six transmembrane segments, two peripheral proteins that bind and hydrolyze ATP, and a periplasmic (or lipoprotein) substrate-binding protein. Many of the genes for the three components form operons as in fact observed in many bacterial and archaeal genomes. On the other hand, in a typical eukaryotic ABC transporter, the membrane spanning protein and the ATP-binding protein are fused, forming a multi-domain protein with the membrane-spanning domain (MSD) and the nucleotide-binding domain (NBD).

Interactions and regulation (reference wiring, genes placed by orthology)
* Key: -> activation, -| inhibition, => induced expression, =| repressed expression, --- binding, -+- dissociation, ..> indirect effect, -/- lost interaction, ... state change.
* Orthophosphate is linked to the complex of pstBB/pstBA + pstA + pstC + pstS (relation type not given)
* Teichoic acid is linked to the complex of tagH + tagG (relation type not given)
* Alkanesulfonate is linked to the complex of ssuB + ssuC + ssuA (relation type not given)
* L-Aspartate/L-Glutamate/L-Glutamine is linked to the complex of glnH + glnP/glnM + glnQ (relation type not given)
* Bacitracin is linked to the complex of bcrA1 + bcrB (relation type not given)
* Molybdate is linked to the complex of cysT + yvqL (relation type not given)
* L-Cystine is linked to the complex of yckI + yckJ + yckK (relation type not given)
* L-Cystine is linked to the complex of tcyN + tcyM + tcyL + tcyK + tcyJ (relation type not given)
* Bacitracin is linked to the complex of bceA + bceB (relation type not given)
* L-Arginine/L-Lysine/L-Histidine is linked to the complex of yqiX + yqiY + yqiZ (relation type not given)
* S-Methyl-L-cysteine is linked to the complex of yxeO + yxeN + yxeM (relation type not given)
* Maltose/Maltodextrin is linked to yurJ/msmX (relation type not given)
* Betaine/Choline/L-Proline is linked to the complex of opuAA + opuAB + opuAC (relation type not given)
* Betaine/Choline/L-Proline is linked to the complex of opuBA/BANAU_3297 [opuA] + opuBB group (opuBB, opuBD, opuCD, opuCB) + opuBC/opuCC (relation type not given)
* Galactose oligosaccharide/Cyclomaltodextrin/Maltodextrin is linked to the complex of yurJ/msmX + mdxG + mdxF + mdxE (relation type not given)
* Melibiose/Raffinose/Isomaltotriose is linked to the complex of yurJ/msmX + yurM/malG + yurN/amyD + yurO/msmE (relation type not given)
* Mannitol/D-Sorbitol is linked to yurJ/msmX (relation type not given)
* D-Methionine is linked to the complex of metN + metP + yhcJ/yusA (relation type not given)
* Sucrose/Maltose/alpha,alpha-Trehalose is linked to yurJ/msmX (relation type not given)
* Oligopeptide is linked to the complex of oppF2 + oppD2 + oppC2 + oppB2 + oppA2 (relation type not given)
* Dipeptide is linked to the complex of dppD + dppC + dppB + dppE (relation type not given)
* Cellobiose is linked to yurJ/msmX (relation type not given)
* alpha-1,5-L-Arabinobiose/alpha-1,5-L-Arabinotriose/alpha-1,5-L-Arabinotetraose is linked to the complex of yurJ/msmX + araQ + araP + araN (relation type not given)
* Chitobiose is linked to yurJ/msmX (relation type not given)
* D-Glucose/D-Mannose is linked to yurJ/msmX (relation type not given)
* Adenosine/Inosine/Uridine is linked to the complex of yufN/BANAU_1011 [bmpA] + yufQ + yufO + yufP (relation type not given)
* Zinc cation is linked to the complex of ycdI + adcB + adcA (relation type not given)
* Zinc cation/Manganese/Fe2+ is linked to the complex of mntB + mntD + mntC + mtnA3 (relation type not given)
* AI-2/D-Ribose/D-Xylose is linked to the complex of rbsA + rbsC + rbsB (relation type not given)
* Biotin is linked to bioY/yhfU (relation type not given)
* Biotin is linked to the complex of ybaF/ykoC + cbiO1 + bioY/yhfU + cbiO2 (relation type not given)

Genes
* ssuA (BANAU_0816): putative aliphatic sulfonates-binding protein [K15553]
* ssuC (BANAU_0817): putative aliphatic sulfonates transport permease protein ssuC [K15554]
* ssuB (BANAU_0815): sulfonate/nitrate/taurine transport system ATP-binding protein [K15555; EC 7.6.2.14]
* yvqL (BANAU_3240): Molybdate/tungstate-binding protein [K02020]
* cysT (BANAU_3241): putative sulfate transport system permease protein cysT [K02018]
* opuAC (BANAU_0266): glycine betaine ABC transporter (glycine betaine binding protein) OpuAC [K02002]
* opuAB (BANAU_0265): glycine betaine ABC transporter (permease) OpuAB [K02001]
* opuAA (BANAU_0264): glycine betaine/L-proline ABC transporter,ATP-binding protein [K02000; EC 7.6.2.9]
* opuBC (BANAU_3290): glycine betaine/carnitine/choline ABC transporter (osmoprotectant-binding protein) [K05845]
* opuCC (BANAU_3295): glycine betaine/carnitine/choline ABC transporter (osmoprotectant-binding protein) [K05845]
* opuBB (BANAU_3291): glycine betaine/carnitine/choline ABC transporter membrane protein [K05846]
* opuBD (BANAU_3289): Glycine betaine/carnitine/choline transport system permease protein opuBD [K05846]
* opuCD (BANAU_3294): glycine betaine/carnitine/choline ABC transporter membrane protein [K05846]
* opuCB (BANAU_3296): glycine betaine/carnitine/choline ABC transporter membrane protein [K05846]
* opuBA (BANAU_3292): glycine betaine/carnitine/choline transport ATP-binding protein OpuBA [K05847; EC 7.6.2.9]
* BANAU_3297: opuCA [K05847; EC 7.6.2.9]
* yurJ (BANAU_3147): Maltose/maltodextrin import ATP-binding protein malK [K10112; EC 7.5.2.-]
* msmX (BANAU_3786): MsmX [K10112; EC 7.5.2.-]
* mdxE (BANAU_3367): Maltose/maltodextrin-binding protein [K15770]
* mdxF (BANAU_3366): Maltodextrin transport system permease protein [K15771]
* mdxG (BANAU_3365): Maltodextrin transport system permease protein malD [K15772]
* yurO (BANAU_3152): putative ABC transporter extracellular-binding protein yurO [K10117]
* msmE (BANAU_2935): putative binding protein [K10117]
* yurN (BANAU_3151): sn-glycerol-3-phosphate transport system permease protein ugpA [K10118]
* amyD (BANAU_2936): sn-glycerol-3-phosphate transport system permease protein ugpA [K10118]
* yurM (BANAU_3150): putative ABC transporter permease protein yurM [K10119]
* malG (BANAU_2937): Maltose transport system permease protein malG [K10119]
* araN (BANAU_2796): putative arabinose-binding protein [K17234]
* araP (BANAU_2795): L-arabinose transport system permease protein araP [K17235]
* araQ (BANAU_2794): binding-protein-dependent transport systems inner membrane component [K17236]
* BANAU_1011: Basic membrane protein A [K07335]
* yufN (BANAU_3053): putative lipoprotein yufN [K07335]
* yufP (BANAU_3055): putative MG120-like protein [K23535]
* yufQ (BANAU_3056): putative MG121-like protein [K23536]
* yufO (BANAU_3054): sugar ABC transporter, ATP-binding protein [K23537]
* rbsB (BANAU_3502): HTH-type transcriptional repressor purR Purine nucleotide synthesis repressor [K10439]
* rbsC (BANAU_3501): Ribose transport system permease protein rbsC [K10440]
* rbsA (BANAU_3500): ribose ABC transporter ATP-binding protein [K10441; EC 7.5.2.7]
* rbsD (BANAU_3499): D-ribose pyranase [K06726; EC 5.4.99.62]
* pstS (BANAU_2481): Phosphate-binding protein pstS 1 PBP 1 [K02040]
* pstC (BANAU_2480): Phosphate transport system permease protein pstC [K02037]
* pstA (BANAU_2479): Phosphate transport system permease protein pstA [K02038]
* pstBB (BANAU_2477): phosphate transport system ATP-binding protein [K02036; EC 7.3.2.1]
* pstBA (BANAU_2478): phosphate transport system ATP-binding protein [K02036; EC 7.3.2.1]
* glnH (BANAU_2662): Membrane-bound lytic murein transglycosylase F [K10039]
* glnP (BANAU_2664): Inner membrane amino-acid ABC transporter permease protein yecS [K10040]
* glnM (BANAU_2663): L-cystine transport system permease protein tcyB [K10040]
* glnQ (BANAU_2661): glutamine ABC transporter ATP-binding protein [K10041; EC 7.4.2.1]
* yckK (BANAU_0315): Membrane-bound lytic murein transglycosylase F [K02424]
* yckJ (BANAU_0314): Inner membrane amino-acid ABC transporter permease protein yecS [K10009]
* yckI (BANAU_0313): polar amino acid transport system ATP-binding protein [K10010; EC 7.4.2.1]
* tcyJ (BANAU_3270): L-cystine-binding protein tcyJ [K16956]
* tcyK (BANAU_3269): L-cystine-binding protein tcyJ [K16957]
* tcyL (BANAU_3268): Inner membrane amino-acid ABC transporter permease protein yecS [K16958]
* tcyM (BANAU_3267): L-cystine transport system permease TcyM [K16959]
* tcyN (BANAU_3266): polar amino acid transport system ATP-binding protein [K16960; EC 7.4.2.1]
* yxeM (BANAU_0329): Membrane-bound lytic murein transglycosylase F [K16961]
* yxeN (BANAU_0330): Nopaline transport system permease protein nocM [K16962]
* yxeO (BANAU_0331): ABC transporter [K16963]
* yqiX (BANAU_2380): Membrane-bound lytic murein transglycosylase F [K23059]
* yqiY (BANAU_2379): putative glutamine transport system permease protein glnP [K17077]
* yqiZ (BANAU_2378): polar amino acid transport system ATP-binding protein [K23060; EC 7.4.2.1]
* yhcJ (BANAU_0843): D-methionine-binding lipoprotein metQ [K02073]
* yusA (BANAU_3172): D-methionine-binding lipoprotein metQ [K02073]
* metP (BANAU_3173): D-methionine transport system permease protein metI [K02072]
* metN (BANAU_3174): D-methionine transport system ATP-binding protein [K02071]
* oppA2 (BANAU_1049): Oligopeptide-binding protein oppA Stage 0 sporulation protein KA [K15580]
* oppB2 (BANAU_1050): Dipeptide transport system permease protein dppB [K15581]
* oppC2 (BANAU_1051): Oligopeptide transport system permease protein oppC [K15582]
* oppD2 (BANAU_1052): Oligopeptide transport ATP-binding protein oppD Stage 0 sporulation protein KD [K15583]
* oppF2 (BANAU_1053): Oligopeptide transport ATP-binding protein oppF [K10823]
* dppE (BANAU_1217): Dipeptide-binding protein dppE [K16199]
* dppB (BANAU_1214): Dipeptide transport system permease protein dppB [K16200]
* dppC (BANAU_1215): Dipeptide transport system permease protein dppC [K16201]
* dppD (BANAU_1216): Dipeptide transport ATP-binding protein dppD [K16202]
* adcA (BANAU_0253): putative zinc transport system zinc-binding lipoprotein adcA [K09815]
* adcB (BANAU_0255): Chelated iron transport system membrane protein yfeD [K09816]
* ycdI (BANAU_0254): zinc transport system ATP-binding protein [K09817; EC 7.2.2.20]
* mtnA3 (BANAU_2989): Manganese ABC transporter substrate-binding lipoprotein MtnA [K11707]
* mntC (BANAU_2987): Manganese transport system membrane protein mntC [K11708]
* mntD (BANAU_2986): Manganese transport system membrane protein mntC [K11709]
* mntB (BANAU_2988): manganese/zinc/iron transport system ATP-binding protein [K11710; EC 7.2.2.5]
* bioY (BANAU_3097): putative biotin transporter BioY [K03523]
* yhfU (BANAU_0959): putative biotin transporter bioY [K03523]
* ybaF (BANAU_0146): putative ABC transporter ATP-binding protein [K16785]
* ykoC (BANAU_1243): putative HMP/thiamine permease protein ykoC [K16785]
* cbiO1 (BANAU_0144): cobalt transporter ATP-binding subunit [K16786; EC 7.-.-.-]
* cbiO2 (BANAU_0145): cobalt transporter ATP-binding subunit [K16787; EC 7.-.-.-]
* yfiN3 (BANAU_0633): transport permease yfiN [K11051]
* metN3 (BANAU_0632): Methionine import ATP-binding protein metN [K11050]
* tagG (BANAU_3473): Teichoic acid translocation permease protein tagG [K09692]
* tagH (BANAU_3472): teichoic acid transport system ATP-binding protein [K09693; EC 7.5.2.4]
* bcrB (BANAU_0738): Bacitracin transport permease protein BCRB [K19310]
* bcrA1 (BANAU_0737): Spermidine/putrescine import ATP-binding protein potA [K19309]
* bceB (BANAU_2946): Bacitracin export permease protein bceB [K11632]
* bceA (BANAU_2947): Spermidine/putrescine import ATP-binding protein potA [K11631]
* mrsG (BANAU_3848): putative ABC-transporter integral membrane protein MrsG [K20460]
* mrsE (BANAU_3849): putative ABC-transporter integral membrane protein MrsE [K20461]
* mrsF (BANAU_3847): ATP-binding protein MrsF [K20459]
* spaE (BANAU_3287): antibiotic transport system permease protein [K20491]
* spaG (BANAU_3286): antibiotic transport system permease protein [K20492]
* spaF (BANAU_3288): Phosphate import ATP-binding protein pstB [K20490]
* ftsX (BANAU_3429): Macrolide export ATP-binding/permease protein macB [K09811]
* ftsE (BANAU_3430): Methionine import ATP-binding protein metN [K09812]
* ytrF (BANAU_2950): protein of unknown function DUF214 [K16918]
* ytrD (BANAU_2952): putative ABC transporter permease ytrD [K16919]
* ytrC1 (BANAU_2954): putative ABC transporter permease ytrC [K16919]
* ytrC2 (BANAU_2953): putative ABC transporter permease ytrC [K16919]
* ytrB (BANAU_2955): antibiotic transport system ATP-binding protein [K16921]
* ytrE (BANAU_2951): hypothetical protein [K16920]
* yheI (BANAU_0898): putative ABC transporter (ATP-binding protein) YheI [K18889]
* yheH (BANAU_0899): Lipid A export ATP-binding/permease protein msbA [K18890]
* yvcC (BANAU_3388): ATP-binding cassette, subfamily B, bacterial [K18104; EC 7.6.2.2]
* yfiB (BANAU_0758): putative ABC transporter ATP-binding protein yfiB [K18887]
* yfiC (BANAU_0759): putative ABC transporter ATP-binding protein yfiC [K18888]
* cydD (BANAU_3780): Lipid A export ATP-binding/permease protein msbA [K16012]
* cydC (BANAU_3781): ATP-binding/permease protein cydC [K16013]
* expZ (BANAU_0516): Nucleotide-binding protein expZ [K18231]

Compounds on the reference map, across all species
Orthophosphate; L-Glutamate; D-Glucose; Heme; Manganese; Glycine; Zinc cation; L-Alanine; L-Lysine; L-Aspartate; Glutathione; Sulfate; L-Arginine; L-Glutamine; L-Serine; Copper; L-Ornithine; L-Phenylalanine; Urea; Nitrite; Sucrose; sn-Glycerol 3-phosphate; D-Fructose; Oligopeptide; Dipeptide; Choline; Glycerol; Biotin; D-Ribose; L-Leucine; Putrescine; L-Histidine; myo-Inositol; N-Acetyl-D-glucosamine; L-Proline; L-Amino acid; D-Mannose; Cobalt ion; D-Xylose; L-Valine; Cellobiose; L-Threonine; Maltose; Adenosine; Lactose; Nitrate; Taurine; Riboflavin; L-Arabinose; HCO3-; Nickel; Inosine; Uridine; Spermidine; Thiosulfate; Deoxyguanosine; D-Galacturonate; Lipopolysaccharide; Thiamine; Xylitol; Guanosine; Mannitol; L-Isoleucine; 5-Aminolevulinate; Pectate; Cytidine; Carnitine; L-Cystine; Raffinose; Erythritol; Deoxyuridine; Deoxyadenosine; Betaine; D-Sorbitol; D-Methionine; Phospholipid; Deoxycytidine; Choline sulfate; Cyclomaltodextrin; alpha,alpha-Trehalose; Orthophosphoric monoester; Hydroxyproline; Inositol 1-phosphate; 4-Trimethylammoniobutanoate; 4-Amino-5-hydroxymethyl-2-methylpyrimidine; Sodium cation; Cyanate; D-Allose; Phthalate; Xylobiose; Bacitracin; Chitobiose; Nopaline; D-Rhamnose; Xanthosine; Lipoprotein; Maltotriose; Maltodextrin; Oleandomycin; Isomaltotriose; Digalacturonate; 2-Aminoethylphosphonate; Galactose oligosaccharide; Methyl beta-D-galactoside; (E)-4-(Trimethylammonio)but-2-enoate; Octopine; Ciprofloxacin; Melibiose; Deoxyinosine; Vitamin B12; Fe(III)hydroxamate; Fe(III)dicitrate; Fe-enterobactin; Molybdate; Norfloxacin; Capsular polysaccharide; Lipo-oligosaccharide; Teichoic acid; Hemine; Sparfloxacin; Moxifloxacin; Polymyxin B; Colistin sulfate; Fe2+; Fe3+; Alkanesulfonate; Coelichelin; AI-2; Mannopine; Nickel(2+); N-Formyl-4-amino-5-aminomethyl-2-methylpyrimidine; alpha-1,5-L-Arabinobiose; alpha-1,5-L-Arabinotriose; alpha-1,5-L-Arabinotetraose; Aldotetraouronic acid; Tungstate; D-Galactofuranose; S-Methyl-L-cysteine; Maltotetraose
